# Phosphonate and phosphinate metabolism - Triplophysa rosa
KEGG pathway tros00440
Organism: Triplophysa rosa (Eukaryotes > Animals > Fishes > Cypriniformes)
Genes are placed on KEGG's reference pathway by orthology. The organism may not use every step.
Class: Metabolism > Metabolism of other amino acids

Reactions:
- 2-Aminoethylphosphonate => CMP-2-aminoethylphosphonate. CTP + 2-Aminoethylphosphonate <=> Diphosphate + CMP-2-aminoethylphosphonate (R04247, EC 2.7.7.14). Catalysed by ethanolamine-phosphate cytidylyltransferase: pcyt2 (130548704).
- CMP-2-aminoethylphosphonate => Diacylglyceryl-2-aminoethylphosphonate. CMP-2-aminoethylphosphonate + 1,2-Diacyl-sn-glycerol <=> CMP + Diacylglyceryl-2-aminoethylphosphonate (R04920, EC 2.7.8.1). Catalysed by ethanolaminephosphotransferase: selenoi (130572059); choline/ethanolamine phosphotransferase: cept1b (130549090), cept1a (130567793).
- N-Trimethyl-2-aminoethylphosphonate => CMP-N-trimethyl-2-aminoethylphosphonate. CTP + N-Trimethyl-2-aminoethylphosphonate <=> Diphosphate + CMP-N-trimethyl-2-aminoethylphosphonate (R02590, EC 2.7.7.15). Catalysed by choline-phosphate cytidylyltransferase: pcyt1ba (130546998), pcyt1aa (130554303), pcyt1ab (130563147), pcyt1bb (130570617).
- CMP-N-trimethyl-2-aminoethylphosphonate => Diacylglyceryl-N-trimethyl-2-aminoethylphosphonate. CMP-N-trimethyl-2-aminoethylphosphonate + 1,2-Diacyl-sn-glycerol <=> CMP + Diacylglyceryl-N-trimethyl-2-aminoethylphosphonate (R04922, EC 2.7.8.2). Catalysed by diacylglycerol cholinephosphotransferase: chpt1 (130547517); choline/ethanolamine phosphotransferase: cept1b, cept1a.
